A KEGG organism pathway
Organism: Suncus etruscus (white-toothed pygmy shrew) (Eukaryotes > Animals > Mammals > Eulipotyphla) (part 2 of 2)
Genes are placed on KEGG's reference pathway by orthology. The organism may not use every step.

Genes
* RAD51 (126020028): DNA repair protein RAD51 homolog 1 isoform X1 [K04482]
* TCF7L1 (126024487): transcription factor 7-like 1 [K04490]
* TCF7L2 (125994905): transcription factor 7-like 2 isoform X1 [K04491]
* LEF1 (126027890): lymphoid enhancer-binding factor 1 isoform X1 [K04492]
* CTBP2 (125994919): C-terminal-binding protein 2 isoform X1 [K04496; EC 1.1.1.428]
* CTBP1 (126032031): C-terminal-binding protein 1 isoform X1 [K04496; EC 1.1.1.428]
* 125998781: LOW QUALITY PROTEIN: CREB-binding protein-like [K04498; EC 2.3.1.48]
* 125998783: LOW QUALITY PROTEIN: histone lysine acetyltransferase CREBBP-like [K04498; EC 2.3.1.48]
* CREBBP (126001218): CREB-binding protein [K04498; EC 2.3.1.48]
* EP300 (126006193): histone acetyltransferase p300 isoform X1 [K04498; EC 2.3.1.48]
* SMAD2 (126020080): mothers against decapentaplegic homolog 2 [K04500]
* SMAD4 (126020077): mothers against decapentaplegic homolog 4 [K04501]
* CCND1 (126019074): G1/S-specific cyclin-D1 [K04503]
* PPARD (125996320): peroxisome proliferator-activated receptor delta [K04504]
* RHOA (126014129): LOW QUALITY PROTEIN: transforming protein RhoA [K04513]
* ROCK1 (126003668): rho-associated protein kinase 1 [K04514; EC 2.7.11.39]
* CAMK2A (126006428): calcium/calmodulin-dependent protein kinase type II subunit alpha isoform X1 [K04515; EC 2.7.11.17]
* CAMK2D (126027880): calcium/calmodulin-dependent protein kinase type II subunit delta isoform X1 [K04515; EC 2.7.11.17]
* CAMK2G (126030871): calcium/calmodulin-dependent protein kinase type II subunit gamma isoform X1 [K04515; EC 2.7.11.17]
* CAMK2B (126031368): calcium/calmodulin-dependent protein kinase type II subunit beta isoform X1 [K04515; EC 2.7.11.17]
* GNB1 (126011605): guanine nucleotide-binding protein G(I)/G(S)/G(T) subunit beta-1 [K04536]
* GNB2 (126031035): guanine nucleotide-binding protein G(I)/G(S)/G(T) subunit beta-2 [K04537]
* GNB4 (126012077): guanine nucleotide-binding protein subunit beta-4 [K04538]
* GNB5 (126002081): guanine nucleotide-binding protein subunit beta-5 [K04539]
* GNG3 (126017910): guanine nucleotide-binding protein G(I)/G(S)/G(O) subunit gamma-3 [K04540]
* GNG4 (126030791): guanine nucleotide-binding protein G(I)/G(S)/G(O) subunit gamma-4 [K04541]
* GNG5 (126005956): guanine nucleotide-binding protein G(I)/G(S)/G(O) subunit gamma-5 [K04542]
* 126026239: guanine nucleotide-binding protein G(I)/G(S)/G(O) subunit gamma-5 [K04542]
* GNG7 (126031195): guanine nucleotide-binding protein G(I)/G(S)/G(O) subunit gamma-7 [K04543]
* GNG8 (126028279): guanine nucleotide-binding protein G(I)/G(S)/G(O) subunit gamma-8 [K04544]
* 125999484: guanine nucleotide-binding protein G(I)/G(S)/G(O) subunit gamma-10 [K04545]
* 126000312: guanine nucleotide-binding protein G(I)/G(S)/G(O) subunit gamma-10-like [K04545]
* 126003829: guanine nucleotide-binding protein G(I)/G(S)/G(O) subunit gamma-10 [K04545]
* 126010869: guanine nucleotide-binding protein G(I)/G(S)/G(O) subunit gamma-10 [K04545]
* 126010895: guanine nucleotide-binding protein G(I)/G(S)/G(O) subunit gamma-10-like [K04545]
* 126020118: guanine nucleotide-binding protein G(I)/G(S)/G(O) subunit gamma-10 [K04545]
* 126020263: guanine nucleotide-binding protein G(I)/G(S)/G(O) subunit gamma-10-like [K04545]
* 126023960: guanine nucleotide-binding protein G(I)/G(S)/G(O) subunit gamma-10 [K04545]
* GNG10 (126024701): guanine nucleotide-binding protein G(I)/G(S)/G(O) subunit gamma-10 [K04545]
* 126033760: guanine nucleotide-binding protein G(I)/G(S)/G(O) subunit gamma-10 [K04545]
* GNG11 (126024681): guanine nucleotide-binding protein G(I)/G(S)/G(O) subunit gamma-11 [K04546]
* GNG13 (126001569): guanine nucleotide-binding protein G(I)/G(S)/G(O) subunit gamma-13 [K04547]
* GNGT1 (126024671): guanine nucleotide-binding protein G(T) subunit gamma-T1 [K04548]
* GNGT2 (126020139): guanine nucleotide-binding protein G(I)/G(S)/G(O) subunit gamma-T2 [K04549]
* BCL2L1 (126017437): bcl-2-like protein 1 [K04570]
* GNAI3 (125997317): guanine nucleotide-binding protein G(i) subunit alpha-3 [K04630]
* GNAI2 (126014071): guanine nucleotide-binding protein G(i) subunit alpha-2 [K04630]
* GNAI1 (126022872): guanine nucleotide-binding protein G(i) subunit alpha-1 [K04630]
* GNAS (126013317): LOW QUALITY PROTEIN: guanine nucleotide-binding protein G(s) subunit alpha [K04632]
* 126013337: neuroendocrine secretory protein 55-like [K04632]
* 126003511: guanine nucleotide-binding protein G(q) subunit alpha [K04634]
* GNA11 (126030452): guanine nucleotide-binding protein subunit alpha-11 [K04635]
* GNA13 (126018343): guanine nucleotide-binding protein subunit alpha-13 isoform X1 [K04639]
* BMP4 (125999250): bone morphogenetic protein 4 isoform X1 [K04662]
* TGFBR1 (126003919): TGF-beta receptor type-1 [K04674; EC 2.7.11.30]
* SP1 (126022125): transcription factor Sp1 [K04684]
* 126002723: cyclin-dependent kinase inhibitor 2B [K04685]
* IFNG (126022183): interferon gamma [K04687]
* RPS6KB1 (126006378): ribosomal protein S6 kinase beta-1 [K04688; EC 2.7.11.1]
* RPS6KB2 (126019034): ribosomal protein S6 kinase beta-2 isoform X1 [K04688; EC 2.7.11.1]
* STAT3 (126020260): signal transducer and activator of transcription 3 [K04692]
* PIM1 (125996465): serine/threonine-protein kinase pim-1 [K04702; EC 2.7.11.1]
* CBL (126015478): E3 ubiquitin-protein ligase CBL [K04707; EC 2.3.2.27]
* XIAP (125999096): E3 ubiquitin-protein ligase XIAP [K04725; EC 2.3.2.27]
* BID (126022683): BH3-interacting domain death agonist [K04726]
* NFKBIA (125998702): NF-kappa-B inhibitor alpha [K04734]
* RELA (126019025): transcription factor p65 [K04735]
* CSF2RB (126006922): cytokine receptor common subunit beta [K04738]
* IL6R (126020133): interleukin-6 receptor subunit alpha [K05055]
* IL6ST (126000929): interleukin-6 receptor subunit beta [K05060]
* CSF3R (126011721): granulocyte colony-stimulating factor receptor [K05061]
* IL12RB1 (126030201): interleukin-12 receptor subunit beta-1 [K05063]
* IL12RB2 (126010800): interleukin-12 receptor subunit beta-2 isoform X1 [K05064]
* IL23R (126010803): interleukin-23 receptor [K05065]
* 126000645: granulocyte-macrophage colony-stimulating factor receptor subunit alpha-like [K05066]
* IL2RB (126006925): interleukin-2 receptor subunit beta [K05069]
* IL2RG (125999240): cytokine receptor common subunit gamma [K05070]
* IL4R (126029520): interleukin-4 receptor subunit alpha [K05071]
* IL7R (126000061): interleukin-7 receptor subunit alpha [K05072]
* IL13RA1 (125999576): interleukin-13 receptor subunit alpha-1 [K05076]
* EPOR (126030358): erythropoietin receptor [K05079]
* ERBB2 (126016368): receptor tyrosine-protein kinase erbB-2 [K05083; EC 2.7.10.1]
* IGF1R (126021814): insulin-like growth factor 1 receptor [K05087; EC 2.7.10.1]
* PDGFRB (126006402): platelet-derived growth factor receptor beta [K05089; EC 2.7.10.1]
* CSF1R (126006483): macrophage colony-stimulating factor 1 receptor [K05090; EC 2.7.10.1]
* KIT (126032299): mast/stem cell growth factor receptor Kit [K05091; EC 2.7.10.1]
* FLT3 (126015636): receptor-type tyrosine-protein kinase FLT3 [K05092; EC 2.7.10.1]
* FGFR2 (125994891): fibroblast growth factor receptor 2 isoform X1 [K05093; EC 2.7.10.1]
* FGFR3 (126032236): fibroblast growth factor receptor 3 [K05094; EC 2.7.10.1]
* FGFR4 (126012016): fibroblast growth factor receptor 4 [K05095; EC 2.7.10.1]
* FLT4 (126015747): vascular endothelial growth factor receptor 3 [K05097; EC 2.7.10.1]
* MET (126004843): hepatocyte growth factor receptor isoform X1 [K05099; EC 2.7.10.1]
* ALK (126023850): ALK tyrosine kinase receptor [K05119; EC 2.7.10.1]
* RET (125995054): proto-oncogene tyrosine-protein kinase receptor Ret [K05126; EC 2.7.10.1]
* 126026058: interferon receptor 1 [K05130]
* 126026082: interferon receptor 1 [K05130]
* IFNAR2 (126025796): interferon alpha/beta receptor 2 [K05131]
* IFNGR1 (126031410): interferon gamma receptor 1 [K05132]
* IFNGR2 (126026073): interferon gamma receptor 2 [K05133]
* IL12A (126026256): interleukin-12 subunit alpha [K05406]
* 126003615: interferon alpha [K05414]
* IFNA6 (126003784): interferon alpha-6 [K05414]
* IL12B (126011600): interleukin-12 subunit beta [K05425]
* IL23A (126023039): interleukin-23 subunit alpha [K05426]
* IL5 (126027793): interleukin-5 [K05428]
* IL2 (126004457): interleukin-2 [K05429]
* IL4 (126028368): interleukin-4 [K05430]
* IL7 (126020552): interleukin-7 [K05431]
* IL15 (126003811): interleukin-15 [K05433]
* IL13 (126028369): interleukin-13 [K05435]
* EPO (126029950): erythropoietin [K05437]
* VEGFA (125996266): vascular endothelial growth factor A [K05448]
* VEGFD (125998737): vascular endothelial growth factor D [K05449]
* VEGFC (126007180): vascular endothelial growth factor C [K05449]
* FLT3LG (126028621): fms-related tyrosine kinase 3 ligand [K05454]
* IGF1 (126022310): insulin-like growth factor I isoform X1 [K05459]
* HGF (126008496): hepatocyte growth factor isoform X1 [K05460]
* KITLG (126022954): kit ligand [K05461]
* LAMC1 (126014269): LOW QUALITY PROTEIN: laminin subunit gamma-1 [K05635]
* LAMB1 (126022799): laminin subunit beta-1 [K05636]
* LAMA1 (126004466): laminin subunit alpha-1 [K05637]
* LAMA2 (126005849): laminin subunit alpha-2 [K05637]
* NFE2L2 (126009063): nuclear factor erythroid 2-related factor 2 isoform X1 [K05638]
* CDH1 (126027347): cadherin-1 [K05689]
* CTNNA2 (126024478): catenin alpha-2 isoform X1 [K05691]
* CTNNA1 (126027016): catenin alpha-1 isoform X1 [K05691]
* CTNNA3 (126033518): catenin alpha-3 [K05691]
* FN1 (126023916): fibronectin [K05717]
* ITGB1 (126013943): integrin beta-1 [K05719]
* PTK2 (126009430): focal adhesion kinase 1 isoform X1 [K05725; EC 2.7.10.2]
* PLCB1 (126017277): 1-phosphatidylinositol 4,5-bisphosphate phosphodiesterase beta-1 isoform X1 [K05858; EC 3.1.4.11]
* PLCB3 (126017588): 1-phosphatidylinositol 4,5-bisphosphate phosphodiesterase beta-3 [K05858; EC 3.1.4.11]
* PLCB4 (126018105): 1-phosphatidylinositol 4,5-bisphosphate phosphodiesterase beta-4 isoform X1 [K05858; EC 3.1.4.11]
* PLCB2 (126024570): 1-phosphatidylinositol 4,5-bisphosphate phosphodiesterase beta-2 [K05858; EC 3.1.4.11]
* PLCG2 (126027269): 1-phosphatidylinositol 4,5-bisphosphate phosphodiesterase gamma-2 [K05859; EC 3.1.4.11]
* DLL4 (126020268): delta [K06051]
* DLL1 (126024719): delta [K06051]
* DLL3 (126028533): delta [K06051]
* JAG1 (126012024): protein jagged-1 [K06052]
* HES1 (126012167): hairy and enhancer of split 1 [K06054]
* HES5 (126011578): hairy and enhancer of split 5 [K06055]
* HDAC2 (126005879): histone deacetylase 2 [K06067; EC 3.5.1.98]
* HDAC1 (126011107): histone deacetylase 1 isoform X1 [K06067; EC 3.5.1.98]
* PTCH1 (126006690): patched 1 [K06225]
* SMO (126010768): smoothened [K06226]
* SUFU (126033850): suppressor of fused [K06229]
* GLI3 (126020400): zinc finger protein GLI3 [K06230]
* HHIP (126003711): hedgehog interacting protein [K06231]
* COL4A5 (125999067): collagen alpha-5(IV) chain [K06237]
* COL4A3 (126001121): collagen alpha-3(IV) chain [K06237]
* COL4A4 (126001649): collagen alpha-4(IV) chain [K06237]
* COL4A2 (126015550): collagen alpha-2(IV) chain isoform X1 [K06237]
* COL4A1 (126015551): collagen alpha-1(IV) chain [K06237]
* LAMA3 (126004489): laminin subunit alpha-3 [K06240]
* LAMA5 (126014167): laminin subunit alpha-5 [K06240]
* LAMA4 (126005910): laminin subunit alpha-4 [K06241]
* LAMB2 (126014007): laminin subunit beta-2 [K06243]
* LAMB3 (126004304): laminin subunit beta-3 [K06244]
* LAMC2 (126014268): laminin subunit gamma-2 [K06246]
* LAMC3 (126008537): laminin subunit gamma-3 [K06247]
* ITGA2B (126020216): LOW QUALITY PROTEIN: integrin alpha-IIb [K06476]
* ITGA2 (126001843): integrin alpha-2 [K06481]
* ITGA3 (126016471): integrin alpha-3 [K06482]
* ITGA6 (126009161): integrin alpha-6 [K06485]
* ITGAV (126008895): integrin alpha-V [K06487]
* RB1 (126016198): retinoblastoma-associated protein isoform X1 [K06618]
* ABL1 (126009522): tyrosine-protein kinase ABL1 isoform X1 [K06619; EC 2.7.10.2]
* E2F3 (125996177): transcription factor E2F3 [K06620]
* CDKN1B (126022439): cyclin-dependent kinase inhibitor 1B [K06624]
* CDKN1A (125996497): cyclin-dependent kinase inhibitor 1 [K06625]
* CCNE2 (126008735): G1/S-specific cyclin-E2 [K06626]
* 126015667: G1/S-specific cyclin-E1-like [K06626]
* CCNE1 (126028468): G1/S-specific cyclin-E1 [K06626]
* CCNA2 (126004459): cyclin-A2 [K06627]
* CCNA1 (126016279): cyclin-A1 [K06627]
* 125999459: LOW QUALITY PROTEIN: E3 ubiquitin-protein ligase Mdm2-like [K06643; EC 2.3.2.27]
* MDM2 (126021915): E3 ubiquitin-protein ligase Mdm2 isoform X1 [K06643; EC 2.3.2.27]
* FOXO1 (126016208): forkhead box protein O1 [K07201]
* MTOR (126011494): serine/threonine-protein kinase mTOR [K07203; EC 2.7.11.1]
* IKBKB (126006407): inhibitor of nuclear factor kappa-B kinase subunit beta isoform X1 [K07209; EC 2.7.11.10]
* IKBKG (125999080): NF-kappa-B essential modulator isoform X1 [K07210]
* SLC2A1 (126011106): solute carrier family 2, facilitated glucose transporter member 1 [K07299]
* ARHGEF12 (126015474): rho guanine nucleotide exchange factor 12 [K07532]
* GNB3 (126006589): guanine nucleotide-binding protein G(I)/G(S)/G(T) subunit beta-3 [K07825]
* GNG2 (125999572): guanine nucleotide-binding protein G(I)/G(S)/G(O) subunit gamma-2 [K07826]
* KRAS (126022823): GTPase KRas isoform X1 [K07827]
* NRAS (125997372): GTPase NRas [K07828]
* RALA (126020426): ras-related protein Ral-A [K07834]
* RALB (126008878): ras-related protein Ral-B [K07835]
* RAC2 (126006381): ras-related C3 botulinum toxin substrate 2 [K07860]
* RAC3 (126013731): ras-related C3 botulinum toxin substrate 3 [K07861]
* RASSF5 (126004546): ras association domain-containing protein 5 [K08015]
* ADCY1 (126029834): adenylate cyclase type 1 [K08041; EC 4.6.1.1]
* ADCY2 (126000769): adenylate cyclase type 2 [K08042; EC 4.6.1.1]
* ADCY3 (126024026): adenylate cyclase type 3 [K08043; EC 4.6.1.1]
* ADCY4 (126001049): adenylate cyclase type 4 [K08044; EC 4.6.1.1]
* ADCY5 (126026247): adenylate cyclase type 5 [K08045; EC 4.6.1.1]
* ADCY6 (126022668): adenylate cyclase type 6 [K08046; EC 4.6.1.1]
* ADCY7 (126027080): adenylate cyclase type 7 [K08047; EC 4.6.1.1]
* ADCY8 (125997104): adenylate cyclase type 8 isoform X1 [K08048; EC 4.6.1.1]
* ADCY9 (126001221): adenylate cyclase type 9 [K08049; EC 4.6.1.1]
* HIF1A (126003986): hypoxia-inducible factor 1 alpha [K08268]
* RUNX1 (126026065): runt-related transcription factor 1 isoform X1 [K08367]
* LPAR5 (126006957): lysophosphatidic acid receptor 5 [K08390]
* RXRA (126009545): retinoic acid receptor RXR-alpha [K08524]
* RXRB (125995682): retinoic acid receptor RXR-beta isoform X1 [K08525]
* RXRG (126014302): LOW QUALITY PROTEIN: retinoic acid receptor RXR-gamma [K08526]
* RARA (126017691): retinoic acid receptor alpha isoform X1 [K08527]
* RARB (125997880): retinoic acid receptor beta [K08528]
* PPARG (125998082): peroxisome proliferator-activated receptor gamma [K08530]
* ESR1 (125996530): estrogen receptor [K08550]
* ESR2 (126003940): estrogen receptor beta [K08551]
* AR (125999169): androgen receptor [K08557]
* BIRC5 (126013791): baculoviral IAP repeat-containing protein 5 [K08731]
* RALGDS (126009524): ral guanine nucleotide dissociation stimulator isoform X1 [K08732]
* APPL1 (126013203): DCC-interacting protein 13-alpha isoform X1 [K08733]
* MLH1 (125998172): DNA mismatch repair protein MLH1 [K08734]
* MSH2 (126023922): DNA mismatch repair protein MSH2 [K08735]
* MSH3 (125997707): DNA mismatch repair protein MSH3 [K08736]
* MSH6 (126023918): DNA mismatch repair protein MSH6 [K08737]
* 126002106: cytochrome c [K08738]
* 126009755: cytochrome c [K08738]
* 126013516: cytochrome c [K08738]
* 126015739: cytochrome c [K08738]
* 126016071: cytochrome c [K08738]
* 126020038: cytochrome c [K08738]
* 126020042: cytochrome c [K08738]
* 126024011: cytochrome c [K08738]
* 126031102: cytochrome c [K08738]
* RALBP1 (126003714): ralA-binding protein 1 [K08773]
* TGFA (126024677): protransforming growth factor alpha [K08774]
* BRCA2 (126015929): LOW QUALITY PROTEIN: breast cancer type 2 susceptibility protein [K08775]
* DAPK1 (126023228): death-associated protein kinase 1 [K08803; EC 2.7.11.1]
* DAPK2 (126023621): death-associated protein kinase 2 [K08803; EC 2.7.11.1]
* DAPK3 (126029686): death-associated protein kinase 3 [K08803; EC 2.7.11.1]
* PIM2 (125999219): serine/threonine-protein kinase pim-2 [K08806; EC 2.7.11.1]
* 126001297: LOW QUALITY PROTEIN: serine/threonine-protein kinase pim-2-like [K08806; EC 2.7.11.1]
* ARAF (125999333): serine/threonine-protein kinase A-Raf [K08845; EC 2.7.11.1]
* BCR (126030718): breakpoint cluster region protein [K08878; EC 2.7.11.1]
* CEBPA (126027634): CCAAT/enhancer-binding protein alpha [K09055]
* HEY2 (126005853): hairy and enhancer of split related with YRPW motif [K09091]
* HEYL (126011227): hairy and enhancer of split related with YRPW motif [K09091]
* HEY1 (126020546): hairy and enhancer of split related with YRPW motif [K09091]
* EPAS1 (126024599): endothelial PAS domain-containing protein 1 [K09095]
* ARNT (125997471): aryl hydrocarbon receptor nuclear translocator [K09097]
* NCOA1 (126024055): nuclear receptor coactivator 1 [K09101; EC 2.3.1.48]
* CCDC6 (126033549): coiled-coil domain-containing protein 6 [K09288]
* NCOA4 (126033668): nuclear receptor coactivator 4 [K09289]
* TPR (126013344): nucleoprotein TPR [K09291]
* TFG (126025937): protein TFG [K09292]
* PAX8 (126023974): paired box protein Pax-8 isoform X1 [K09293]
* NKX3-1 (126003325): homeobox protein Nkx-3.1 [K09348]
* E2F2 (126011154): transcription factor E2F2 [K09389]
* SPI1 (126017829): transcription factor PU.1 isoform X1 [K09438]
* MITF (126013977): microphthalmia-associated transcription factor isoform X1 [K09455]
* HSP90B1 (126022286): endoplasmin [K09487]
* EGLN3 (125998766): prolyl hydroxylase EGLN3 [K09592; EC 1.14.11.29]
* EGLN2 (126028140): prolyl hydroxylase EGLN2 [K09592; EC 1.14.11.29]
* EGLN1 (126031380): egl nine homolog 1 isoform X1 [K09592; EC 1.14.11.29]
* AGT (126013421): angiotensinogen [K09821]
* TRAF4 (126008011): TNF receptor-associated factor 4 [K09848]
* RASSF1 (126014079): ras association domain-containing protein 1 isoform X1 [K09850]
* CXCL8 (126032265): interleukin-8 [K10030]
* 126020631: stromal cell-derived factor 1 [K10031]
* CXCL12 (126033750): stromal cell-derived factor 1 [K10031]
* RUNX1T1 (126020622): protein CBFA2T1 isoform X1 [K10053]
* PML (126011387): protein PML [K10054; EC 2.3.2.-]
* 126022405: E3 SUMO-protein ligase PML [K10054; EC 2.3.2.-]
* ZBTB16 (126016135): zinc finger and BTB domain-containing protein 16 isoform X1 [K10055]
* JUP (126017203): junction plakoglobin isoform X1 [K10056]
* PMAIP1 (126020801): phorbol-12-myristate-13-acetate-induced protein 1 [K10131]
* BBC3 (126028261): bcl-2-binding component 3 [K10132]
* DDB2 (126017658): DNA damage-binding protein 2 [K10140]
* CCND2 (126006674): G1/S-specific cyclin-D2 [K10151]
* CCND3 (125995979): G1/S-specific cyclin-D3 isoform X1 [K10152]
* KEAP1 (126030288): kelch-like ECH-associated protein 1 [K10456]
* ZBTB17 (126006525): zinc finger and BTB domain-containing protein 17 [K10500]
* PTCH2 (126011004): patched 2 [K11101]
* TERT (126001801): telomerase reverse transcriptase [K11126; EC 2.7.7.49]
* JAK1 (126010825): tyrosine-protein kinase JAK1 [K11217; EC 2.7.10.2]
* JAK3 (126030203): tyrosine-protein kinase JAK3 [K11218; EC 2.7.10.2]
* STAT1 (126009005): LOW QUALITY PROTEIN: signal transducer and activator of transcription 1-alpha/beta [K11220]
* STAT2 (126022154): LOW QUALITY PROTEIN: signal transducer and activator of transcription 2 [K11221]
* STAT4 (126008918): signal transducer and activator of transcription 4 [K11222]
* 126016931: signal transducer and activator of transcription 5A [K11223]
* 126016963: signal transducer and activator of transcription 5B [K11224]
* STAT6 (126022904): signal transducer and activator of transcription 6 [K11225]
* 125996161: LOW QUALITY PROTEIN: nuclear receptor coactivator 3-like [K11256; EC 2.3.1.48]
* NCOA3 (126019118): nuclear receptor coactivator 3 [K11256; EC 2.3.1.48]
* PTGS2 (126013403): prostaglandin G/H synthase 2 isoform X1 [K11987; EC 1.14.99.1]
* SHH (126025482): sonic hedgehog protein [K11988]
* ARHGEF1 (126028179): rho guanine nucleotide exchange factor 1 [K12330]
* ARHGEF11 (126020467): rho guanine nucleotide exchange factor 11 isoform X1 [K12331]
* RASGRP2 (126019028): RAS guanyl-releasing protein 2 isoform X1 [K12361]
* RASGRP3 (126023857): LOW QUALITY PROTEIN: ras guanyl-releasing protein 3 [K12362]
* RASGRP4 (126028506): RAS guanyl-releasing protein 4 [K12363]
* NOS2 (126030732): nitric oxide synthase, inducible [K13241; EC 1.14.13.39]
* TGFB1 (126028183): transforming growth factor beta-1 proprotein [K13375]
* TGFB2 (126003348): transforming growth factor beta-2 proprotein isoform X1 [K13376]
* TGFB3 (126004037): transforming growth factor beta-3 proprotein isoform X1 [K13377]
* IGF2 (126019086): insulin-like growth factor II isoform X1 [K13769]
* BAK1 (125996343): bcl-2 homologous antagonist/killer [K14021]
* EML4 (126023906): echinoderm microtubule-associated protein-like 4 [K15420]
* ARNT2 (126022694): aryl hydrocarbon receptor nuclear translocator 2 isoform X1 [K15589]
* BIRC2 (126016039): baculoviral IAP repeat-containing protein 2 [K16060]
* 126016078: baculoviral IAP repeat-containing protein 2/3 [K16060]
* BCL2L11 (126023999): bcl-2-like protein 11 [K16341]
* EDN1 (125996344): endothelin-1 [K16366]
* GLI1 (126022244): zinc finger protein GLI1 [K16797]
* GLI2 (126008857): zinc finger protein GLI2 [K16798]
* VEGFB (126017939): vascular endothelial growth factor B isoform X1 [K16858]
* PGF (126004091): placenta growth factor [K16859]
* PDGFB (126006376): platelet-derived growth factor subunit B [K17386]
* ROCK2 (126024093): rho-associated protein kinase 2 [K17388; EC 2.7.11.39]
* E2F1 (126017556): transcription factor E2F1 [K17454]
* FGF1 (126027928): fibroblast growth factor 1 [K18496]
* FGF2 (126003833): fibroblast growth factor 2 [K18497]
* KIF7 (126022931): kinesin family member 7 [K18806]
* PLEKHG5 (126011504): pleckstrin homology domain-containing family G member 5 [K19464]
* PRKCB (126030861): protein kinase C beta type isoform X1 [K19662; EC 2.7.11.13]
* PRKCG (126027978): protein kinase C gamma type [K19663; EC 2.7.11.13]
* NOTCH2 (125997532): Notch 2 [K20994]
* NOTCH3 (126030236): Notch 3 [K20995]
* NOTCH4 (125995676): Notch 4 [K20996]
* BMP2 (126017375): bone morphogenetic protein 2 [K21283]
* JAG2 (126033498): jagged-2 [K21635]
* TXNRD2 (125995088): thioredoxin reductase 2, mitochondrial isoform X1 [K22182; EC 1.8.1.9]
* TXNRD3 (125998256): thioredoxin reductase 3 [K22182; EC 1.8.1.9]
* TXNRD1 (126022319): thioredoxin reductase 1, cytoplasmic [K22182; EC 1.8.1.9]
* FGF23 (126006944): fibroblast growth factor 23 [K22428]
* FGF21 (126028612): fibroblast growth factor 21 [K22429]
* FGF19 (126018800): fibroblast growth factor 19 [K22603]
* SMAD3 (126015505): mothers against decapentaplegic homolog 3 [K23605]
* GSTP1 (126002884): LOW QUALITY PROTEIN: glutathione S-transferase P [K23790; EC 2.5.1.18]

This pathway is Pathways in cancer - Suncus etruscus (white-toothed pygmy shrew).
KEGG pathway setr05200
